Pathway: Amino sugar and nucleotide sugar metabolism - Cobetia marina
KEGG pathway cmai00520
Organism: Cobetia marina (Prokaryotes > Bacteria > other Gammaproteobacteria > Cobetia)
The steps and any description are KEGG's general ones. This genome's genes are matched to them by orthology.
Class: Metabolism > Glycan biosynthesis and metabolism

[UDP-MurNAc biosynthesis, anhMurNAc => UDP-MurNAc (module M00996, complete in this genome)]
1) 1,6-Anhydro-N-acetyl-beta-muramate => N-Acetylmuramic acid 6-phosphate. ATP + 1,6-Anhydro-N-acetyl-beta-muramate + H2O <=> ADP + N-Acetylmuramic acid 6-phosphate (R12755, EC 2.7.1.170). Catalysed by anhydro-N-acetylmuramic acid kinase: BFX80_16305.
2) N-Acetylmuramic acid 6-phosphate => N-Acetylmuramate. N-Acetylmuramic acid 6-phosphate + H2O <=> N-Acetylmuramate + Orthophosphate (R11785, EC 3.1.3.105). Catalysed by N-acetyl-D-muramate 6-phosphate phosphatase: BFX80_09155.
3) N-Acetylmuramate => N-Acetylmuramic acid alpha-1-phosphate. N-Acetylmuramate + ATP <=> N-Acetylmuramic acid alpha-1-phosphate + ADP (R11024, EC 2.7.1.221). Catalysed by N-acetylmuramate 1-kinase: BFX80_02145.
4) N-Acetylmuramic acid alpha-1-phosphate => UDP-N-acetylmuramate. N-Acetylmuramic acid alpha-1-phosphate + UTP <=> UDP-N-acetylmuramate + Diphosphate (R11025, EC 2.7.7.99). Catalysed by N-acetyl-alpha-D-muramate 1-phosphate uridylyltransferase: BFX80_02140.

[UDP-Glc biosynthesis, Glc => UDP-Glc (module M00549, complete in this genome)]
1) alpha-D-Glucose => alpha-D-Glucose 6-phosphate. ATP + alpha-D-Glucose <=> ADP + alpha-D-Glucose 6-phosphate (R01786, EC 2.7.1.2). Catalysed by glucokinase: BFX80_04005.
2) alpha-D-Glucose 6-phosphate <=> D-Glucose 1-phosphate. D-Glucose 1-phosphate <=> alpha-D-Glucose 6-phosphate (R00959, EC 5.4.2.2). Catalysed by phosphomannomutase / phosphoglucomutase: BFX80_01475.
3) D-Glucose 1-phosphate <=> UDP-glucose. UTP + D-Glucose 1-phosphate <=> Diphosphate + UDP-glucose (R00289, EC 2.7.7.9). Catalysed by UTP--glucose-1-phosphate uridylyltransferase: BFX80_09140.

[UDP-GlcA/GalA biosynthesis, UDP-Glc => UDP-GlcA => UDP-GalA (module M00999, complete in this genome)]
1) UDP-glucose => UDP-glucuronate. UDP-glucose + H2O + 2 NAD+ <=> UDP-glucuronate + 2 NADH + 2 H+ (R00286, EC 1.1.1.22). Catalysed by UDPglucose 6-dehydrogenase: BFX80_09135, BFX80_05100, BFX80_06020, BFX80_06590.
2) UDP-glucuronate <=> UDP-D-galacturonate (R01385, EC 5.1.3.6). Catalysed by UDP-glucuronate 4-epimerase: BFX80_06585, BFX80_11145.

[UDP-MurNAc biosynthesis, Fru-6P => UDP-MurNAc (module M00995, partly present)]
1) D-Fructose 6-phosphate => D-Glucosamine 6-phosphate. L-Glutamine + D-Fructose 6-phosphate <=> L-Glutamate + D-Glucosamine 6-phosphate (R00768, EC 2.6.1.16). Catalysed by glutamine---fructose-6-phosphate transaminase (isomerizing): BFX80_00055, BFX80_06025.
2) D-Glucosamine 6-phosphate <=> alpha-D-Glucosamine 1-phosphate. Reaction R02060. No gene is listed for this step.
3) alpha-D-Glucosamine 1-phosphate => N-Acetyl-alpha-D-glucosamine 1-phosphate. Acetyl-CoA + alpha-D-Glucosamine 1-phosphate <=> CoA + N-Acetyl-alpha-D-glucosamine 1-phosphate (R05332, EC 2.3.1.157). Catalysed by bifunctional UDP-N-acetylglucosamine pyrophosphorylase / glucosamine-1-phosphate N-acetyltransferase: BFX80_00045.
4) N-Acetyl-alpha-D-glucosamine 1-phosphate => UDP-N-acetyl-alpha-D-glucosamine. UTP + N-Acetyl-alpha-D-glucosamine 1-phosphate <=> Diphosphate + UDP-N-acetyl-alpha-D-glucosamine (R00416, EC 2.7.7.23). Catalysed by bifunctional UDP-N-acetylglucosamine pyrophosphorylase / glucosamine-1-phosphate N-acetyltransferase: BFX80_00045.
5) UDP-N-acetyl-alpha-D-glucosamine => UDP-N-acetyl-3-(1-carboxyvinyl)-D-glucosamine. Phosphoenolpyruvate + UDP-N-acetyl-alpha-D-glucosamine <=> UDP-N-acetyl-3-(1-carboxyvinyl)-D-glucosamine + Orthophosphate (R00660, EC 2.5.1.7). Catalysed by UDP-N-acetylglucosamine 1-carboxyvinyltransferase: BFX80_13640.
6) UDP-N-acetyl-3-(1-carboxyvinyl)-D-glucosamine => UDP-N-acetylmuramate. UDP-N-acetylmuramate + NAD+ <=> UDP-N-acetyl-3-(1-carboxyvinyl)-D-glucosamine + NADH + H+ (R03191, EC 1.3.1.98). Catalysed by UDP-N-acetylmuramate dehydrogenase: BFX80_12745. Alternatively: UDP-N-acetylmuramate + NADP+ <=> UDP-N-acetyl-3-(1-carboxyvinyl)-D-glucosamine + NADPH + H+ (R03192, EC 1.3.1.98). Catalysed by UDP-N-acetylmuramate dehydrogenase: BFX80_12745.

[Further reactions]
D-Mannose 6-phosphate <=> D-Mannose 1-phosphate (R01818, EC 5.4.2.8). Catalysed by phosphomannomutase / phosphoglucomutase: BFX80_01475.
UDP-glucose <=> UDP-alpha-D-galactose (R00291, EC 5.1.3.2). Catalysed by UDP-glucose 4-epimerase: BFX80_05085.
N-Acetyl-D-glucosamine => N-Acetyl-alpha-D-glucosamine 1-phosphate. N-Acetyl-D-glucosamine + ATP <=> N-Acetyl-alpha-D-glucosamine 1-phosphate + ADP (R08968, EC 2.7.1.162, 2.7.1.-). Catalysed by N-acetylmuramate 1-kinase: BFX80_02145.
Chitobiose => N-Acetyl-D-glucosamine. Chitobiose + H2O <=> 2 N-Acetyl-D-glucosamine (R00022, EC 3.2.1.52). Catalysed by beta-N-acetylhexosaminidase: BFX80_12895.
alpha-D-Glucose 6-phosphate <=> beta-D-Fructose 6-phosphate (R02740, EC 5.3.1.9). Catalysed by glucose-6-phosphate isomerase: BFX80_05730, BFX80_03995.
alpha-D-Glucose 6-phosphate <=> D-Fructose 6-phosphate (R13199, EC 5.3.1.9). Catalysed by glucose-6-phosphate isomerase: BFX80_05730, BFX80_03995.
D-Fructose => D-Fructose 6-phosphate. ATP + D-Fructose <=> ADP + D-Fructose 6-phosphate (R00760, EC 2.7.1.4). Catalysed by fructokinase: BFX80_03990.

[Other genes on the map]
BFX80_01725: NAD(P)H-flavin reductase [K00523; EC 1.17.1.1]

[Modules complete in this genome]
UDP-Glc biosynthesis, Glc => UDP-Glc (M00549)
UDP-GlcA/GalA biosynthesis, UDP-Glc => UDP-GlcA => UDP-GalA (M00999)
UDP-MurNAc biosynthesis, anhMurNAc => UDP-MurNAc (M00996)
